Organism: Cercospora berteroae. Proteins placed by automatic annotation (unreviewed entries).

Member: UDP-N-acetylglucosamine--dolichyl-phosphate N-acetylglucosaminephosphotransferase (EC 2.7.8.15). Genes: CBER1_02162 (A0A2S6BQE6)
  a di-trans,poly-cis-dolichyl phosphate + UDP-N-acetyl-alpha-D-glucosamine = an N-acetyl-alpha-D-glucosaminyl-diphospho-di-trans,poly-cis-dolichol + UMP [RHEA:13289]
Member: dolichyldiphosphatase (EC 3.6.1.43). Genes: CBER1_00535 (A0A2S6CBE7)
  a di-trans,poly-cis-dolichyl diphosphate + H2O = a di-trans,poly-cis-dolichyl phosphate + phosphate + H(+) [RHEA:14385]
Member: dolichyl-phosphate-mannose--protein mannosyltransferase (EC 2.4.1.109). Genes: CBER1_00361 (A0A2S6C143), CBER1_04351 (A0A2S6CJ60)
  a di-trans,poly-cis-dolichyl beta-D-mannosyl phosphate + L-seryl-[protein] = 3-O-(alpha-D-mannosyl)-L-seryl-[protein] + a di-trans,poly-cis-dolichyl phosphate + H(+) [RHEA:17377]
  a di-trans,poly-cis-dolichyl beta-D-mannosyl phosphate + L-threonyl-[protein] = 3-O-(alpha-D-mannosyl)-L-threonyl-[protein] + a di-trans,poly-cis-dolichyl phosphate + H(+) [RHEA:53396]
Member: arginase (EC 3.5.3.1). Genes: CBER1_07619 (A0A2S6C9U0)
  L-arginine + H2O = urea + L-ornithine [RHEA:20569]
Member: dolichyl-phosphate beta-D-mannosyltransferase (EC 2.4.1.83). Genes: CBER1_03646 (A0A2S6CLQ6)
  a di-trans,poly-cis-dolichyl phosphate + GDP-alpha-D-mannose = a di-trans,poly-cis-dolichyl beta-D-mannosyl phosphate + GDP [RHEA:21184]
Member: dolichyl-diphosphooligosaccharide--protein glycotransferase (EC 2.4.99.18). Genes: CBER1_10976 (A0A2S6BZE1)
  a di-trans,poly-cis-dolichyl diphosphooligosaccharide + L-asparaginyl-[protein] = N(4)-(oligosaccharide-(1->4)-N-acetyl-beta-D-glucosaminyl-(1->4)-N-acetyl-beta-D-glucosaminyl)-L-asparaginyl-[protein] + a di-trans,poly-cis-dolichyl diphosphate + H(+) [RHEA:22980]
Member: GDP-Man:Man1GlcNAc2-PP-dolichol alpha-1,3-mannosyltransferase (EC 2.4.1.132); GDP-Man:Man2GlcNAc2-PP-dolichol alpha-1,6-mannosyltransferase (EC 2.4.1.257). Genes: CBER1_07425 (A0A2S6C7Z5)
  a beta-D-Man-(1->4)-beta-D-GlcNAc-(1->4)-alpha-D-GlcNAc-diphospho-di-trans,poly-cis-dolichol + GDP-alpha-D-mannose = an alpha-D-Man-(1->3)-beta-D-Man-(1->4)-beta-D-GlcNAc-(1->4)-alpha-D-GlcNAc-diphospho-di-trans,poly-cis-dolichol + GDP + H(+) [RHEA:29515]
  an alpha-D-Man-(1->3)-beta-D-Man-(1->4)-beta-D-GlcNAc-(1->4)-alpha-D-GlcNAc-diphospho-di-trans,poly-cis-dolichol + GDP-alpha-D-mannose = an alpha-D-Man-(1->3)-[alpha-D-Man-(1->6)]-beta-D-Man-(1->4)-beta-D-GlcNAc-(1->4)-alpha-D-GlcNAc-diphospho-di-trans,poly-cis-dolichol + GDP + H(+) [RHEA:29519]
Member: GDP-Man:Man3GlcNAc2-PP-dolichol alpha-1,2-mannosyltransferase (EC 2.4.1.131). Genes: CBER1_08342 (A0A2S6CFE1)
  an alpha-D-Man-(1->3)-[alpha-D-Man-(1->6)]-beta-D-Man-(1->4)-beta-D-GlcNAc-(1->4)-alpha-D-GlcNAc-diphospho-di-trans,poly-cis-dolichol + 2 GDP-alpha-D-mannose = an alpha-D-Man-(1->2)-alpha-D-Man-(1->2)-alpha-D-Man-(1->3)-[alpha-D-Man-(1->6)]-beta-D-Man-(1->4)-beta-D-GlcNAc-(1->4)-alpha-D-GlcNAc-diphospho-di-trans,poly-cis-dolichol + 2 GDP + 2 H(+) [RHEA:29523]
Member: dolichyl-P-Man:Man5GlcNAc2-PP-dolichol alpha-1,3-mannosyltransferase (EC 2.4.1.258). Genes: CBER1_03460 (A0A2S6CLT7)
  an alpha-D-Man-(1->2)-alpha-D-Man-(1->2)-alpha-D-Man-(1->3)-[alpha-D-Man-(1->6)]-beta-D-Man-(1->4)-beta-D-GlcNAc-(1->4)-alpha-D-GlcNAc-diphospho-di-trans,poly-cis-dolichol + a di-trans,poly-cis-dolichyl beta-D-mannosyl phosphate = an alpha-D-Man-(1->2)-alpha-D-Man-(1->2)-alpha-D-Man-(1->3)-[alpha-D-Man-(1->3)-alpha-D-Man-(1->6)]-beta-D-Man-(1->4)-beta-D-GlcNAc-(1->4)-alpha-D-GlcNAc-diphospho-di-trans,poly-cis-dolichol + a di-trans,poly-cis-dolichyl phosphate + H(+) [RHEA:29527]
Member: dolichyl-P-Man:Man7GlcNAc2-PP-dolichol alpha-1,6-mannosyltransferase (EC 2.4.1.260). Genes: CBER1_08462 (A0A2S6CBN8)
  an alpha-D-Man-(1->2)-alpha-D-Man-(1->2)-alpha-D-Man-(1->3)-[alpha-D-Man-(1->2)-alpha-D-Man-(1->3)-alpha-D-Man-(1->6)]-beta-D-Man-(1->4)-beta-D-GlcNAc-(1->4)-alpha-D-GlcNAc-diphospho-di-trans,poly-cis-dolichol + a di-trans,poly-cis-dolichyl beta-D-mannosyl phosphate = an alpha-D-Man-(1->2)-alpha-D-Man-(1->2)-alpha-D-Man-(1->3)-[alpha-D-Man-(1->2)-alpha-D-Man-(1->3)-[alpha-D-Man-(1->6)]-alpha-D-Man-(1->6)]-beta-D-Man-(1->4)-beta-D-GlcNAc-(1->4)-alpha-D-GlcNAc-diphospho-di-trans,poly-cis-dolichol + a di-trans,poly-cis-dolichyl phosphate + H(+) [RHEA:29535]
Member: dolichyl-P-Glc:Glc2Man9GlcNAc2-PP-dolichol alpha-1,2-glucosyltransferase (EC 2.4.1.256). Genes: CBER1_08242 (A0A2S6CGD6)
  an alpha-D-Glc-(1->3)-alpha-D-Glc-(1->3)-alpha-D-Man-(1->2)-alpha-D-Man-(1->2)-alpha-D-Man-(1->3)-[alpha-D-Man-(1->2)-alpha-D-Man-(1->3)-[alpha-D-Man-(1->2)-alpha-D-Man-(1->6)]-alpha-D-Man-(1->6)]-beta-D-Man-(1->4)-beta-D-GlcNAc-(1->4)-alpha-D-GlcNAc-diphospho-di-trans,poly-cis-dolichol + a di-trans,poly-cis-dolichyl beta-D-glucosyl phosphate = a alpha-D-Glc-(1->2)-alpha-D-Glc-(1->3)-alpha-D-Glc-(1->3)-alpha-D-Man-(1->2)-alpha-D-Man-(1->2)-alpha-D-Man-(1->3)-[alpha-D-Man-(1->2)-alpha-D-Man-(1->3)-[alpha-D-Man-(1->2)-alpha-D-Man-(1->6)]-alpha-D-Man-(1->6)]-beta-D-Man-(1->4)-beta-D-GlcNAc-(1->4)-alpha-D-GlcNAc-diphospho-di-trans,poly-cis-dolichol + a di-trans,poly-cis-dolichyl phosphate + H(+) [RHEA:29543]
Member: dolichyl-P-Glc:Glc1Man9GlcNAc2-PP-dolichol alpha-1,3-glucosyltransferase (EC 2.4.1.265). Genes: CBER1_10486 (A0A2S6BYA1)
  an alpha-D-Glc-(1->3)-alpha-D-Man-(1->2)-alpha-D-Man-(1->2)-alpha-D-Man-(1->3)-[alpha-D-Man-(1->2)-alpha-D-Man-(1->3)-[alpha-D-Man-(1->2)-alpha-D-Man-(1->6)]-alpha-D-Man-(1->6)]-beta-D-Man-(1->4)-beta-D-GlcNAc-(1->4)-alpha-D-GlcNAc-diphospho-di-trans,poly-cis-dolichol + a di-trans,poly-cis-dolichyl beta-D-glucosyl phosphate = an alpha-D-Glc-(1->3)-alpha-D-Glc-(1->3)-alpha-D-Man-(1->2)-alpha-D-Man-(1->2)-alpha-D-Man-(1->3)-[alpha-D-Man-(1->2)-alpha-D-Man-(1->3)-[alpha-D-Man-(1->2)-alpha-D-Man-(1->6)]-alpha-D-Man-(1->6)]-beta-D-Man-(1->4)-beta-D-GlcNAc-(1->4)-alpha-D-GlcNAc-diphospho-di-trans,poly-cis-dolichol + a di-trans,poly-cis-dolichyl phosphate + H(+) [RHEA:31307]
Member: ditrans,polycis-polyprenyl diphosphate synthase [(2E,6E)-farnesyl diphosphate specific] (EC 2.5.1.87). Genes: CBER1_00636 (A0A2S6C9I7)
  n isopentenyl diphosphate + (2E,6E)-farnesyl diphosphate = a di-trans,poly-cis-polyprenyl diphosphate + n diphosphate [RHEA:53008]
Member: dolichyl-phosphate-mannose--protein mannosyltransferase (EC 2.4.1.109). Genes: CBER1_03503 (A0A2S6CFV5)
  a di-trans,poly-cis-dolichyl beta-D-mannosyl phosphate + L-threonyl-[protein] = 3-O-(alpha-D-mannosyl)-L-threonyl-[protein] + a di-trans,poly-cis-dolichyl phosphate + H(+) [RHEA:53396]
  a di-trans,poly-cis-dolichyl beta-D-mannosyl phosphate + L-seryl-[protein] = 3-O-(alpha-D-mannosyl)-L-seryl-[protein] + a di-trans,poly-cis-dolichyl phosphate + H(+) [RHEA:17377]
Member: mannosyl-oligosaccharide 1,2-alpha-mannosidase (EC 3.2.1.113). Genes: CBER1_08647 (A0A2S6BVN6), CBER1_08888 (A0A2S6BW78), CBER1_07363 (A0A2S6C3U9), CBER1_02222 (A0A2S6CB23)
  N(4)-(alpha-D-Man-(1->2)-alpha-D-Man-(1->2)-alpha-D-Man-(1->3)-[alpha-D-Man-(1->2)-alpha-D-Man-(1->3)-[alpha-D-Man-(1->2)-alpha-D-Man-(1->6)]-alpha-D-Man-(1->6)]-beta-D-Man-(1->4)-beta-D-GlcNAc-(1->4)-beta-D-GlcNAc)-L-asparaginyl-[protein] (N-glucan mannose isomer 9A1,2,3B1,2,3) + 4 H2O = N(4)-(alpha-D-Man-(1->3)-[alpha-D-Man-(1->3)-[alpha-D-Man-(1->6)]-alpha-D-Man-(1->6)]-beta-D-Man-(1->4)-beta-D-GlcNAc-(1->4)-beta-D-GlcNAc)-L-asparaginyl-[protein] (N-glucan mannose isomer 5A1,2) + 4 beta-D-mannose [RHEA:56008]
  N(4)-(alpha-D-Man-(1->2)-alpha-D-Man-(1->2)-alpha-D-Man-(1->3)-[alpha-D-Man-(1->3)-[alpha-D-Man-(1->2)-alpha-D-Man-(1->6)]-alpha-D-Man-(1->6)]-beta-D-Man-(1->4)-beta-D-GlcNAc-(1->4)-beta-D-GlcNAc)-L-asparaginyl-[protein] (N-glucan mannose isomer 8A1,2,3B1,3) + 3 H2O = N(4)-(alpha-D-Man-(1->3)-[alpha-D-Man-(1->3)-[alpha-D-Man-(1->6)]-alpha-D-Man-(1->6)]-beta-D-Man-(1->4)-beta-D-GlcNAc-(1->4)-beta-D-GlcNAc)-L-asparaginyl-[protein] (N-glucan mannose isomer 5A1,2) + 3 beta-D-mannose [RHEA:56028]
Member: mannosyl-oligosaccharide 1,2-alpha-mannosidase (EC 3.2.1.113). Genes: CBER1_02223 (A0A2S6CB10)
  N(4)-(alpha-D-Man-(1->2)-alpha-D-Man-(1->2)-alpha-D-Man-(1->3)-[alpha-D-Man-(1->3)-[alpha-D-Man-(1->2)-alpha-D-Man-(1->6)]-alpha-D-Man-(1->6)]-beta-D-Man-(1->4)-beta-D-GlcNAc-(1->4)-beta-D-GlcNAc)-L-asparaginyl-[protein] (N-glucan mannose isomer 8A1,2,3B1,3) + 3 H2O = N(4)-(alpha-D-Man-(1->3)-[alpha-D-Man-(1->3)-[alpha-D-Man-(1->6)]-alpha-D-Man-(1->6)]-beta-D-Man-(1->4)-beta-D-GlcNAc-(1->4)-beta-D-GlcNAc)-L-asparaginyl-[protein] (N-glucan mannose isomer 5A1,2) + 3 beta-D-mannose [RHEA:56028]
  N(4)-(alpha-D-Man-(1->2)-alpha-D-Man-(1->2)-alpha-D-Man-(1->3)-[alpha-D-Man-(1->2)-alpha-D-Man-(1->3)-[alpha-D-Man-(1->2)-alpha-D-Man-(1->6)]-alpha-D-Man-(1->6)]-beta-D-Man-(1->4)-beta-D-GlcNAc-(1->4)-beta-D-GlcNAc)-L-asparaginyl-[protein] (N-glucan mannose isomer 9A1,2,3B1,2,3) + 4 H2O = N(4)-(alpha-D-Man-(1->3)-[alpha-D-Man-(1->3)-[alpha-D-Man-(1->6)]-alpha-D-Man-(1->6)]-beta-D-Man-(1->4)-beta-D-GlcNAc-(1->4)-beta-D-GlcNAc)-L-asparaginyl-[protein] (N-glucan mannose isomer 5A1,2) + 4 beta-D-mannose [RHEA:56008]
Member: polyprenal reductase (EC 1.3.1.94). Genes: CBER1_01127 (A0A2S6C385)
  a di-trans,poly-cis-dolichal + NADP(+) = a di-trans,poly-cis-polyprenal + NADPH + H(+) [RHEA:80727]
Other members. Genes: CBER1_02135 (A0A2S6BQB0), CBER1_04758 (A0A2S6BR99), CBER1_06797 (A0A2S6BRA0), CBER1_10423 (A0A2S6BY37), CBER1_10485 (A0A2S6BY96), CBER1_10869 (A0A2S6BYW7), CBER1_06566 (A0A2S6C3K3), CBER1_05676 (A0A2S6C698), CBER1_02091 (A0A2S6C8M9), CBER1_00633 (A0A2S6C9A1), CBER1_08508 (A0A2S6CGI9), CBER1_02447 (A0A2S6CID3)

Pathway: protein glycosylation (protein modification) in Cercospora berteroae.
